MapMan bin: Coenzyme metabolism > chlorophyll metabolism > chlorophyll biosynthesis > chlorophyll synthase (CHLG)
Species: Acer truncatum
Database: MapMan bin assignment (PLAZA 5.0)
Identifier: 7.13.1.5
Parent bin: Coenzyme metabolism > chlorophyll metabolism > chlorophyll biosynthesis

Genes assigned to this bin (1):
- Atru.chr8.2269
